UDP-alpha-D-glucuronate biosynthesis in Longibaculum muris

Class: Nucleotide-sugar biosynthesis. Proteins placed by automatic annotation (unreviewed entries).

Sub-pathway: UDP-alpha-D-glucuronate from UDP-alpha-D-glucose
Step 1 of 1: UDP-glucose 6-dehydrogenase (EC 1.1.1.22). Genes: EDD60_101217 (A0A4R3Z8G1)
  UDP-alpha-D-glucose + 2 NAD(+) + H2O = UDP-alpha-D-glucuronate + 2 NADH + 3 H(+) [RHEA:23596]
